Organism: Microbispora rosea. Proteins placed by automatic annotation (unreviewed entries).

Sub-pathway: UDP from UMP (UMPK route)
Step 1 of 1: UMP kinase (EC 2.7.4.22). Genes: pyrH (SAMN05421833_108222, A0A1N7AJ48)
  UMP + ATP = UDP + ADP [RHEA:24400]

Sub-pathway: CTP from UDP
Step 2 of 2: CTP synthase (glutamine hydrolyzing) (EC 6.3.4.2). Genes: SAMN05421833_10980 (A0A1N7B0N1)
  UTP + L-glutamine + ATP + H2O = CTP + L-glutamate + ADP + phosphate + 2 H(+) [RHEA:26426]
Step 2 of 2: CTP synthase (glutamine hydrolyzing) (EC 6.3.4.2). Genes: pyrG (SAMN05421833_101525, A0A1N6RWI4)
  UTP + L-glutamine + ATP + H2O = CTP + L-glutamate + ADP + phosphate + 2 H(+) [RHEA:26426]
  L-glutamine + H2O = L-glutamate + NH4(+) [RHEA:15889]
  UTP + NH4(+) + ATP = CTP + ADP + phosphate + 2 H(+) [RHEA:16597]

Pathway: CTP biosynthesis via de novo pathway (pyrimidine metabolism) in Microbispora rosea.
